Urea degradation in Azospirillum oryzae

Class: Nitrogen metabolism. Proteins placed by automatic annotation (unreviewed entries).

Sub-pathway: CO(2) and NH(3) from urea (urease route)
Step 1 of 1: urease (EC 3.5.1.5). Genes: ureA (HUE56_13670, A0A1X7H809), ureB (HUE56_13675, A0A6N1AIG6), ureC (HUE56_13680, A0A6N1AU02)
  urea + 2 H2O + H(+) = hydrogencarbonate + 2 NH4(+) [RHEA:20557]
